Biotin metabolism in Ruminococcus champanellensis 18P13
Subsystem of AGORA2 Ruminococcus champanellensis 18P13, a genome-scale metabolic model of Ruminococcus champanellensis 18P13, version 2.01. It holds 4 reactions and 4 genes.

- L-alanine + H+ + Pimeloyl-CoA <-> 8-Amino-7-oxononanoate + CO2 + CoA in the cytosol. 8-amino-7-oxononanoate synthase (EC 2.3.1.47), no gene assigned.
- 8-Amino-7-oxononanoate + S-Adenosyl-L-methionine <-> S-Adenosyl-4-methylthio-2-oxobutanoate + 7,8-Diaminononanoate in the cytosol. adenosylmethionine-8-amino-7-oxononanoate transaminase (EC 2.6.1.62), encoded by 213810.4.154.peg.
- Biotinyl-5-AMP + Diphosphate -> ATP + Biotin + H+ in the cytosol. biotin-[acetyl-CoA-carboxylase] ligase, irreversible (EC 6.2.1.11, 6.3.4.9, 6.3.4.10, 6.3.4.11, 6.3.4.15), encoded by 213810.4.peg.1849.
- Holocarboxylase (biotin covalent bound to Lys residue of apoC) + ATP + Bicarbonate -> ADP + Carboxybiotin-carboxyl-carrier protein + H+ + phosphate in the cytosol. biotin-carboxyl-carrier-protein:carbon-dioxide ligase (ADP-forming), encoded by 213810.4.peg.1849 and 213810.4.peg.2244 and 213810.4.peg.2246.

Genes: 213810.4.154.peg, 213810.4.peg.1849, 213810.4.peg.2244, 213810.4.peg.2246